1,4-dihydroxy-2-naphthoate biosynthesis in Canicola haemoglobinophilus

Class: Quinol/quinone metabolism. Proteins placed by automatic annotation (unreviewed entries).

Sub-pathway: 1,4-dihydroxy-2-naphthoate from chorismate
Step 1 of 7: isochorismate synthase (EC 5.4.4.2). Genes: menF (NCTC1659_00036, A0A1V4B010)
  chorismate = isochorismate [RHEA:18985]
Step 2 of 7: 2-succinyl-5-enolpyruvyl-6-hydroxy-3-cyclohexene-1-carboxylic-acid synthase (EC 2.2.1.9). Genes: menD (NCTC1659_00037, A0A1V4B000)
  isochorismate + 2-oxoglutarate + H(+) = 5-enolpyruvoyl-6-hydroxy-2-succinyl-cyclohex-3-ene-1-carboxylate + CO2 [RHEA:25593]
Step 3 of 7: 2-succinyl-6-hydroxy-2,4-cyclohexadiene-1-carboxylate synthase (EC 4.2.99.20). Genes: menH (NCTC1659_00038, A0A1V4AZY8)
  5-enolpyruvoyl-6-hydroxy-2-succinyl-cyclohex-3-ene-1-carboxylate = (1R,6R)-6-hydroxy-2-succinyl-cyclohexa-2,4-diene-1-carboxylate + pyruvate [RHEA:25597]
Step 4 of 7: o-succinylbenzoate synthase (EC 4.2.1.113). Genes: menC (NCTC1659_00173, A0A1V4B2S9)
  (1R,6R)-6-hydroxy-2-succinyl-cyclohexa-2,4-diene-1-carboxylate = 2-succinylbenzoate + H2O [RHEA:10196]
Step 6 of 7: 1,4-dihydroxy-2-naphthoyl-CoA synthase (EC 4.1.3.36). Genes: menB (NCTC1659_00174, A0A1V4B2T2)
  2-succinylbenzoyl-CoA + H(+) = 1,4-dihydroxy-2-naphthoyl-CoA + H2O [RHEA:26562]
